L-fucose degradation in Kurthia sibirica

Class: Carbohydrate degradation. Proteins placed by automatic annotation (unreviewed entries).

Sub-pathway: L-lactaldehyde and glycerone phosphate from L-fucose
Step 1 of 3: L-fucose isomerase (EC 5.3.1.25). Genes: fucI (DEX24_11440, A0A2U3AJZ8)
  L-fucose = L-fuculose [RHEA:17233]
